Target: Crnkl1-ps1
Organism: Rattus norvegicus (translated from human by orthology)
Evidence: text mining, prediction, high-throughput screens or automatic expansion of pathway diagrams; not curated as such by hand
Identifier: A0A0G2K5Q2

Text-mined or predicted regulation:
- Transcription factors without a cited paper, each regulates transcription of Crnkl1-ps1: Ets1, Foxa1, Hnf4a, Tfap2c [PAZAR, DoRothEA confidence D]; Nr2c2, Rfx2 [ReMap, DoRothEA confidence D]